A KEGG organism pathway
Organism: Promicromonospora sp. Populi (Prokaryotes > Bacteria > Actinomycetota > Promicromonospora)
Derived from the reference map by orthology, which does not show that the pathway is active here.
Only part of this genome's gene assignments is listed here.

[Reaction sequence 1 (genes listed for only part of it)]
Step 1: L-Glutamate => L-Glutamyl 5-phosphate. ATP + L-Glutamate <=> ADP + L-Glutamyl 5-phosphate (R00239, EC 2.7.2.11). Catalysed by glutamate 5-kinase: proB (AB1046_10885).
Step 2: L-Glutamyl 5-phosphate => L-Glutamate 5-semialdehyde. Reaction R03313.
Step 3: L-Glutamate 5-semialdehyde <=> (S)-1-Pyrroline-5-carboxylate. L-Glutamate 5-semialdehyde <=> (S)-1-Pyrroline-5-carboxylate + H2O (R03314). Non-enzymatic.
Step 4: (S)-1-Pyrroline-5-carboxylate <=> L-Proline. L-Proline + NADP+ <=> (S)-1-Pyrroline-5-carboxylate + NADPH + H+ (R01251, EC 1.5.1.2). Catalysed by pyrroline-5-carboxylate reductase: proC (AB1046_19120).

[Reaction sequence 2 (genes listed for only part of it)]
Step 1: L-Ornithine <=> L-Glutamate 5-semialdehyde. L-Ornithine + 2-Oxoglutarate <=> L-Glutamate 5-semialdehyde + L-Glutamate (R00667, EC 2.6.1.13). Catalysed by ornithine--oxo-acid transaminase: rocD (AB1046_13930).
Step 2: L-Glutamate 5-semialdehyde <=> (S)-1-Pyrroline-5-carboxylate. L-Glutamate 5-semialdehyde <=> (S)-1-Pyrroline-5-carboxylate + H2O (R03314). Non-enzymatic.
Step 3: (S)-1-Pyrroline-5-carboxylate <=> L-Proline. L-Proline + NAD+ <=> (S)-1-Pyrroline-5-carboxylate + NADH + H+ (R01248, EC 1.5.1.2). Catalysed by pyrroline-5-carboxylate reductase: proC. Alternatively: Reaction R01251 (proC), as in step 4 of reaction sequence 1.
Step 4: L-Proline => (S)-1-Pyrroline-5-carboxylate. Reaction R01253.

[Further reactions]
- L-Arginine => L-Ornithine. L-Arginine + 2 H2O <=> L-Ornithine + CO2 + 2 Ammonia (R13308, EC 3.5.3.27). Catalysed by arginine dihydrolase: ddaH (AB1046_21345).
- L-1-Pyrroline-3-hydroxy-5-carboxylate => Hydroxyproline. Hydroxyproline + NAD+ <=> L-1-Pyrroline-3-hydroxy-5-carboxylate + NADH + H+ (R03291, EC 1.5.1.2). Catalysed by pyrroline-5-carboxylate reductase: proC.
- L-1-Pyrroline-3-hydroxy-5-carboxylate => Hydroxyproline. Hydroxyproline + NADP+ <=> L-1-Pyrroline-3-hydroxy-5-carboxylate + NADPH + H+ (R03293, EC 1.5.1.2). Catalysed by pyrroline-5-carboxylate reductase: proC.

The pathway described above: Arginine and proline metabolism - Promicromonospora sp. Populi
KEGG pathway prou00330
Class: Metabolism > Amino acid metabolism

[Modules complete in this genome]
- Proline biosynthesis, glutamate => proline (M00015)
